AGORA2 Mycobacterium tuberculosis variant pinnipedii MP2: Terpenoid backbone biosynthesis
Organism: Mycobacterium tuberculosis variant pinnipedii MP2
18 reactions and 12 genes.
Reactions are grouped by the subsystem they have in other AGORA2 strains.

- Glyceraldehyde 3-phosphate + H+ + Pyruvate => CO2 + 1-deoxy-D-xylulose 5-phosphate in the cytoplasm. 1-deoxy-D-xylulose 5-phosphate synthase (EC 4.1.3.37), encoded by Mycobacterium_tuberculosis_variant_pinnipedii_MP2__.RAST.CDS.3186 or Mycobacterium_tuberculosis_variant_pinnipedii_MP2__.RAST.CDS.789.
- 1-deoxy-D-xylulose 5-phosphate + H+ + NADPH <=> 2-C-methyl-D-erythritol 4-phosphate + NADP+ in the cytoplasm. 1-deoxy-D-xylulose reductoisomerase, reversible (EC 1.1.1.267), encoded by Mycobacterium_tuberculosis_variant_pinnipedii_MP2__.RAST.CDS.1096.
- 2-C-methyl-D-erythritol 4-phosphate + CTP + H+ => 4-(cytidine 5-diphospho)-2-C-methyl-D-erythritol + Diphosphate in the cytoplasm. 2-C-methyl-D-erythritol 4-phosphate cytidylyltransferase (EC 2.7.7.60), encoded by Mycobacterium_tuberculosis_variant_pinnipedii_MP2__.RAST.CDS.4248.
- 4-(cytidine 5-diphospho)-2-C-methyl-D-erythritol + ATP => 2-phospho-4-(cytidine 5-diphospho)-2-C-methyl-D-erythritol + ADP + H+ in the cytoplasm. 4-(cytidine 5-diphospho)-2-C-methyl-D-erythritol kinase (EC 2.7.1.148), encoded by Mycobacterium_tuberculosis_variant_pinnipedii_MP2__.RAST.CDS.838.
- 2-phospho-4-(cytidine 5-diphospho)-2-C-methyl-D-erythritol => 2-C-methyl-D-erythritol 2,4-cyclodiphosphate + CMP in the cytoplasm. 2-C-methyl-D-erythritol 2,4-cyclodiphosphate synthase (EC 4.6.1.12), encoded by Mycobacterium_tuberculosis_variant_pinnipedii_MP2__.RAST.CDS.4249.
- 2-C-methyl-D-erythritol 2,4-cyclodiphosphate + NADH => 1-hydroxy-2-methyl-2-(E)-butenyl 4-diphosphate + H2O + NAD+ in the cytoplasm. 2C-methyl-D-erythritol 2,4 cyclodiphosphate dehydratase (EC 1.17.7.1), encoded by Mycobacterium_tuberculosis_variant_pinnipedii_MP2__.RAST.CDS.1098.
- 1-hydroxy-2-methyl-2-(E)-butenyl 4-diphosphate + H+ + NADH => Dimethylallyl diphosphate + H2O + NAD+ in the cytoplasm. 1-hydroxy-2-methyl-2-(E)-butenyl 4-diphosphate reductase (dmpp) (EC 1.17.1.2), encoded by Mycobacterium_tuberculosis_variant_pinnipedii_MP2__.RAST.CDS.3185 or Mycobacterium_tuberculosis_variant_pinnipedii_MP2__.RAST.CDS.1377.
- 1-hydroxy-2-methyl-2-(E)-butenyl 4-diphosphate + H+ + NADPH <=> Dimethylallyl diphosphate + H2O + NADP+ in the cytoplasm. 4-hydroxy-3-methylbut-2-enyl diphosphate reductase (NADP), reversible (EC 1.17.1.2), encoded by Mycobacterium_tuberculosis_variant_pinnipedii_MP2__.RAST.CDS.1377 or Mycobacterium_tuberculosis_variant_pinnipedii_MP2__.RAST.CDS.3185.
- 1-hydroxy-2-methyl-2-(E)-butenyl 4-diphosphate + H+ + NADH => H2O + Isopentenyl diphosphate + NAD+ in the cytoplasm. 1-hydroxy-2-methyl-2-(E)-butenyl 4-diphosphate reductase (ipdp) (EC 1.17.1.2), encoded by Mycobacterium_tuberculosis_variant_pinnipedii_MP2__.RAST.CDS.3185 or Mycobacterium_tuberculosis_variant_pinnipedii_MP2__.RAST.CDS.1377.
- 2-trans,6-trans,10-trans-geranylgeranyl diphosphate(3-) + Isopentenyl diphosphate => all-trans-Pentaprenyl diphosphate + Diphosphate in the cytoplasm. geranylgeranyltranstransferase (EC 2.5.1.81), encoded by Mycobacterium_tuberculosis_variant_pinnipedii_MP2__.RAST.CDS.1992 or Mycobacterium_tuberculosis_variant_pinnipedii_MP2__.RAST.CDS.813.
- Isopentenyl diphosphate + all-trans-Pentaprenyl diphosphate => all-trans-Hexaprenyl diphosphate + Diphosphate in the cytoplasm. trans-pentaprenyltranstransferase (EC 2.5.1.90), encoded by Mycobacterium_tuberculosis_variant_pinnipedii_MP2__.RAST.CDS.1992 or Mycobacterium_tuberculosis_variant_pinnipedii_MP2__.RAST.CDS.813.
- all-trans-Hexaprenyl diphosphate + Isopentenyl diphosphate => all-trans-Heptaprenyl diphosphate + Diphosphate in the cytoplasm. trans-hexaprenyltranstransferase (EC 2.5.1.30), encoded by Mycobacterium_tuberculosis_variant_pinnipedii_MP2__.RAST.CDS.813 or Mycobacterium_tuberculosis_variant_pinnipedii_MP2__.RAST.CDS.1992.
- all-trans-Heptaprenyl diphosphate + Isopentenyl diphosphate => all-trans-Octaprenyl diphosphate + Diphosphate in the cytoplasm. all-trans-Heptaprenyltransferase (EC 2.5.1.90), encoded by Mycobacterium_tuberculosis_variant_pinnipedii_MP2__.RAST.CDS.1992 or Mycobacterium_tuberculosis_variant_pinnipedii_MP2__.RAST.CDS.813.
- Isopentenyl diphosphate + all-trans-Octaprenyl diphosphate => all-trans-Nonaprenyl diphosphate; solanesyl diphosphate + Diphosphate in the cytoplasm. All-trans-Octaprenyltransferase, encoded by Mycobacterium_tuberculosis_variant_pinnipedii_MP2__.RAST.CDS.1992 or Mycobacterium_tuberculosis_variant_pinnipedii_MP2__.RAST.CDS.813.
- 1-hydroxy-2-methyl-2-(E)-butenyl 4-diphosphate + H+ + NADPH => H2O + Isopentenyl diphosphate + NADP+ in the cytoplasm. isopentenyl-diphosphateNAD(P)+ oxidoreductase (EC 1.17.1.2), encoded by Mycobacterium_tuberculosis_variant_pinnipedii_MP2__.RAST.CDS.3185 or Mycobacterium_tuberculosis_variant_pinnipedii_MP2__.RAST.CDS.1377.
- 2 2-trans,6-trans,10-trans-geranylgeranyl diphosphate(3-) <=> Prephytoene diphosphate + Diphosphate in the cytoplasm. geranylgeranyltransferase (EC 2.5.1.32), encoded by Mycobacterium_tuberculosis_variant_pinnipedii_MP2__.RAST.CDS.1571.
- Prephytoene diphosphate <=> Phytoene + Diphosphate in the cytoplasm. geranylgeranyltransferase (EC 2.5.1.32), encoded by Mycobacterium_tuberculosis_variant_pinnipedii_MP2__.RAST.CDS.1571.
- Prephytoene diphosphate <=> 15-cis-Phytoene + Diphosphate in the cytoplasm. geranylgeranyltransferase (EC 2.5.1.32), encoded by Mycobacterium_tuberculosis_variant_pinnipedii_MP2__.RAST.CDS.1571.